O-Antigen nucleotide sugar biosynthesis - Agrilutibacter terrestris
KEGG pathway lsx00541
Organism: Agrilutibacter terrestris (Prokaryotes > Bacteria > other Gammaproteobacteria > Agrilutibacter)
Genes are placed on KEGG's reference pathway by orthology. The organism may not use every step.
Class: Metabolism > Glycan biosynthesis and metabolism

CMP-KDO biosynthesis, ribulose-5P => CMP-KDO (module M00063, complete in this genome):
1. D-Ribulose 5-phosphate <=> D-Arabinose 5-phosphate. D-Arabinose 5-phosphate <=> D-Ribulose 5-phosphate (R01530, EC 5.3.1.13). Catalysed by arabinose-5-phosphate isomerase: H8B22_02810.
2. D-Arabinose 5-phosphate => 3-Deoxy-D-manno-octulosonate 8-phosphate. 3-Deoxy-D-manno-octulosonate 8-phosphate + Orthophosphate <=> Phosphoenolpyruvate + D-Arabinose 5-phosphate + H2O (R03254, EC 2.5.1.55). Catalysed by 2-dehydro-3-deoxyphosphooctonate aldolase (KDO 8-P synthase): kdsA (H8B22_11090).
3. 3-Deoxy-D-manno-octulosonate 8-phosphate => 3-Deoxy-D-manno-octulosonate. 3-Deoxy-D-manno-octulosonate 8-phosphate + H2O <=> 3-Deoxy-D-manno-octulosonate + Orthophosphate (R03350, EC 3.1.3.45). Catalysed by 3-deoxy-D-manno-octulosonate 8-phosphate phosphatase (KDO 8-P phosphatase): H8B22_02815.
4. 3-Deoxy-D-manno-octulosonate => CMP-3-deoxy-D-manno-octulosonate. CTP + 3-Deoxy-D-manno-octulosonate <=> Diphosphate + CMP-3-deoxy-D-manno-octulosonate (R03351, EC 2.7.7.38). Catalysed by 3-deoxy-manno-octulosonate cytidylyltransferase (CMP-KDO synthetase): kdsB (H8B22_01360).

dTDP-L-Rha biosynthesis, Glc-1P => dTDP-L-Rha (module M00793, complete in this genome):
1. D-Glucose 1-phosphate => dTDP-glucose. dTTP + D-Glucose 1-phosphate <=> Diphosphate + dTDP-glucose (R02328, EC 2.7.7.24). Catalysed by glucose-1-phosphate thymidylyltransferase: rfbA (H8B22_02505).
2. dTDP-glucose => dTDP-4-oxo-6-deoxy-D-glucose. dTDP-glucose <=> dTDP-4-oxo-6-deoxy-D-glucose + H2O (R06513, EC 4.2.1.46). Catalysed by dTDP-glucose 4,6-dehydratase: rfbB (H8B22_02510).
3. dTDP-4-oxo-6-deoxy-D-glucose <=> dTDP-4-dehydro-beta-L-rhamnose (R06514, EC 5.1.3.13). Catalysed by dTDP-4-dehydrorhamnose 3,5-epimerase: rfbC (H8B22_02500).
4. dTDP-4-dehydro-beta-L-rhamnose => dTDP-L-rhamnose. dTDP-L-rhamnose + NADP+ <=> dTDP-4-dehydro-beta-L-rhamnose + NADPH + H+ (R02777, EC 1.1.1.133). Catalysed by dTDP-4-dehydrorhamnose reductase: rfbD (H8B22_02495).

UDP-ManNAcA biosynthesis, UDP-GlcNAc => UDP-ManNAcA (module M01014, complete in this genome):
1. UDP-N-acetyl-alpha-D-glucosamine <=> UDP-N-acetyl-D-mannosamine (R00420, EC 5.1.3.14). Catalysed by UDP-N-acetylglucosamine 2-epimerase (non-hydrolysing): wecB (H8B22_04155).
2. UDP-N-acetyl-D-mannosamine => UDP-N-acetyl-D-mannosaminouronate. UDP-N-acetyl-D-mannosamine + 2 NAD+ + H2O <=> UDP-N-acetyl-D-mannosaminouronate + 2 NADH + 2 H+ (R03317, EC 1.1.1.336). Catalysed by UDP-N-acetyl-D-mannosaminuronic acid dehydrogenase: wecC (H8B22_04200).

UDP-GalNAcA biosynthesis, UDP-GlcNAc => UDP-GalNAcA (module M01036, partly present):
1. UDP-N-acetyl-alpha-D-glucosamine => UDP-N-acetyl-2-amino-2-deoxy-D-glucuronate. UDP-N-acetyl-alpha-D-glucosamine + 2 NAD+ + H2O <=> UDP-N-acetyl-2-amino-2-deoxy-D-glucuronate + 2 NADH + 2 H+ (R00421, EC 1.1.1.136). Catalysed by UDP-N-acetyl-D-glucosamine/UDP-N-acetyl-D-galactosamine dehydrogenase: H8B22_00060, H8B22_01325.
2. UDP-N-acetyl-2-amino-2-deoxy-D-glucuronate <=> UDP-N-acetyl-D-galactosaminuronic acid. Reaction R08706. No gene is listed for this step.
3. From the substrate of step 1: UDP-N-acetyl-alpha-D-glucosamine => UDP-N-acetyl-D-galactosamine. Reaction R00418. No gene is listed for this step.
4. UDP-N-acetyl-D-galactosamine => UDP-N-acetyl-D-galactosaminuronic acid. UDP-N-acetyl-D-galactosamine + 2 NAD+ + H2O <=> UDP-N-acetyl-D-galactosaminuronic acid + 2 NADH + 2 H+ (R06894, EC 1.1.1.-). Catalysed by UDP-N-acetyl-D-glucosamine/UDP-N-acetyl-D-galactosamine dehydrogenase: H8B22_00060, H8B22_01325.

Further reactions:
  UDP-glucose => UDP-glucuronate. UDP-glucose + H2O + 2 NAD+ <=> UDP-glucuronate + 2 NADH + 2 H+ (R00286, EC 1.1.1.22). Catalysed by UDPglucose 6-dehydrogenase: H8B22_00770.
  GDP-mannose => GDP-4-dehydro-6-deoxy-D-mannose. GDP-mannose <=> GDP-4-dehydro-6-deoxy-D-mannose + H2O (R00888, EC 4.2.1.47). Catalysed by GDPmannose 4,6-dehydratase: H8B22_03660, gmd (H8B22_03680).
  D-Mannose 1-phosphate <=> GDP-mannose. GTP + D-Mannose 1-phosphate <=> Diphosphate + GDP-mannose (R00885, EC 2.7.7.13). Catalysed by mannose-1-phosphate guanylyltransferase / mannose-6-phosphate isomerase: H8B22_04140.
  D-Glucose 1-phosphate <=> UDP-glucose. UTP + D-Glucose 1-phosphate <=> Diphosphate + UDP-glucose (R00289, EC 2.7.7.9). Catalysed by UTP--glucose-1-phosphate uridylyltransferase: galU (H8B22_14495).
  N-Acetyl-alpha-D-glucosamine 1-phosphate => UDP-N-acetyl-alpha-D-glucosamine. UTP + N-Acetyl-alpha-D-glucosamine 1-phosphate <=> Diphosphate + UDP-N-acetyl-alpha-D-glucosamine (R00416, EC 2.7.7.23). Catalysed by bifunctional UDP-N-acetylglucosamine pyrophosphorylase / glucosamine-1-phosphate N-acetyltransferase: glmU (H8B22_05380).

Compounds on the reference map, across all species:
UDP-glucose; UDP-N-acetyl-alpha-D-glucosamine; GDP-mannose; D-Glucose 1-phosphate; CMP-N-acetylneuraminate; UDP-glucuronate; D-Ribulose 5-phosphate; UDP-N-acetyl-D-galactosamine; N-Acetylneuraminate; D-Mannose 6-phosphate; GDP-L-fucose; CDP-glucose; D-Mannose 1-phosphate; N-Acetyl-D-mannosamine; dTDP-4-dehydro-beta-L-rhamnose; dTDP-glucose; Ferricytochrome b5; Ferrocytochrome b5; D-Arabinose 5-phosphate; UDP-N-acetyl-D-mannosamine; 3-Deoxy-D-manno-octulosonate; CDP-4-dehydro-6-deoxy-D-glucose; GDP-4-dehydro-6-deoxy-D-mannose; CDP-abequose; UDP-L-rhamnose; UDP-L-iduronate; GDP-6-deoxy-D-talose; GDP-6-deoxy-D-mannose; dTDP-6-deoxy-beta-L-talose; dTDP-L-rhamnose; N-Glycoloyl-neuraminate; CDP-3,6-dideoxy-D-glucose; CDP-3,6-dideoxy-D-mannose; CMP-N-glycoloylneuraminate; UDP-4-dehydro-6-deoxy-D-glucose; CMP-3-deoxy-D-manno-octulosonate; N-Acetyl-D-mannosamine 6-phosphate; dTDP-4-amino-4,6-dideoxy-D-glucose; CDP-4-dehydro-3,6-dideoxy-D-glucose; dTDP-4-amino-4,6-dideoxy-D-galactose; 3-Deoxy-D-manno-octulosonate 8-phosphate; N-Acetyl-alpha-D-glucosamine 1-phosphate; UDP-N-acetyl-2-amino-2-deoxy-D-glucuronate; UDP-2-acetamido-4-dehydro-2,6-dideoxyglucose; UDP-2-acetamido-4-amino-2,4,6-trideoxy-alpha-D-glucose; Sedoheptulose 7-phosphate; dTDP-4-acetamido-4,6-dideoxy-D-glucose; UDP-N-acetyl-D-mannosaminouronate; N-Acetylneuraminate 9-phosphate; ADP-D-glycero-beta-D-manno-heptose; ADP-L-glycero-beta-D-manno-heptose; dTDP-D-fucose; D-glycero-beta-D-manno-Heptose 7-phosphate; D-glycero-beta-D-manno-Heptose 1-phosphate; D-glycero-beta-D-manno-Heptose 1,7-bisphosphate; dTDP-4-oxo-6-deoxy-D-glucose; dTDP-3-oxo-6-deoxy-D-glucose; dTDP-3-amino-3,6-dideoxy-D-glucose; UDP-N-acetyl-D-galactosaminuronic acid; UDP-L-Ara4N; UDP-L-Ara4FN; UDP-L-Ara4O; Undecaprenyl phosphate alpha-L-Ara4FN; Undecaprenyl phosphate alpha-L-Ara4N; CDP-4-dehydro-3,6-dideoxy-D-glucose epimer; CDP-ascarylose; UDP-4-keto-rhamnose; UDP-2,3-diacetamido-2,3-dideoxy-alpha-D-glucuronate; UDP-2,3-diacetamido-2,3-dideoxy-alpha-D-mannuronate; UDP-2-acetamido-2,6-dideoxy-beta-L-arabino-hexos-4-ulose; D-glycero-alpha-D-manno-Heptose 7-phosphate; D-glycero-alpha-D-manno-Heptose 1,7-bisphosphate; D-glycero-alpha-D-manno-Heptose 1-phosphate; GDP-D-glycero-alpha-D-manno-heptose; dTDP-3-amino-3,6-dideoxy-alpha-D-galactopyranose; dTDP-3-dehydro-6-deoxy-alpha-D-galactopyranose; UDP-4-amino-4,6-dideoxy-N-acetyl-beta-L-altrosamine; UDP-2,4-bis(acetamido)-2,4,6-trideoxy-beta-L-altropyranose; 2,4-Bis(acetamido)-2,4,6-trideoxy-beta-L-altropyranose; Pseudaminic acid; CMP-pseudaminic acid; dTDP-3-acetamido-3,6-dideoxy-alpha-D-galactopyranose; UDP-N,N'-diacetylbacillosamine; UDP-2-acetamido-3-amino-2,3-dideoxy-alpha-D-glucuronate; UDP-2-acetamido-2-deoxy-alpha-D-ribo-hex-3-uluronate; dTDP-4-acetamido-4,6-dideoxy-alpha-D-galactose; N,N'-Diacetyllegionaminate; CMP-N,N'-diacetyllegionaminate; 2,4-Diacetamido-2,4,6-trideoxy-D-mannopyranose; GDP-4-dehydro-3,6-dideoxy-alpha-D-mannose; GDP-beta-L-colitose; GDP-4-amino-4,6-dideoxy-alpha-D-mannose; GDP-4-acetamido-4,6-dideoxy-alpha-D-mannose; dTDP-alpha-D-fucofuranose; UDP-2-acetamido-2,6-dideoxy-beta-L-talose; UDP-2-acetamido-2,6-dideoxy-beta-L-lyxo-4-hexulose; UDP-N-acetyl-beta-L-fucosamine; 3-Deoxy-D-glycero-D-galacto-non-2-ulopyranosonate; 3-Deoxy-D-glycero-D-galacto-non-2-ulopyranosonate 9-phosphate; CMP-3-deoxy-D-glycero-D-galacto-non-2-ulopyranosonate; UDP-2-acetamido-2-deoxy-alpha-D-galacturonamide; UDP-2,3-dideoxy-2-acetamido-3-acetamidino-alpha-D-mannuronic acid; UDP-2-acetamido-4-(D-alanylamino)-2,4,6-trideoxy-alpha-D-glucopyranose; UDP-2-acetamido-4-(D-alanylamino)-2,4,6-trideoxy-alpha-D-mannopyranose; 2-Acetamido-4-(D-alanylamino)-2,4,6-trideoxy-D-mannopyranose; 5-N-Acetyl-7-N-(D-alanyl)-legionaminic acid; CMP-5-N-acetyl-7-N-(D-alanyl)-legionaminic acid; UDP-2,4-diacetamido-2,4,6-trideoxy-beta-L-idose; UDP-2,4-diacetamido-2,4,6-trideoxy-beta-L-gulose; 2,4-Diacetamido-2,4,6-trideoxy-beta-L-gulose; 5,7-Diacetamido-3,5,7,9-tetradeoxy-L-glycero-D-galacto-non-2-ulosonic acid; CMP-5,7-diacetamido-3,5,7,9-tetradeoxy-L-glycero-D-galacto-non-2-ulosonic acid; dTDP-3-acetamido-3,6-dideoxy-alpha-D-glucose; UDP-2-acetamido-2,6-dideoxy-alpha-D-galactose; UDP-2-acetamido-2,6-dideoxy-alpha-D-glucose; UDP-2,6-dideoxy-2-acetamidino-beta-L-galactose; UDP-4-amino-4,6-dideoxy-N-acetyl-beta-L-idosamine; GDP-N-formyl-alpha-D-perosamine; UDP-2-acetamido-4-amino-2,4,6-trideoxy-D-galactose; UDP-2-acetamido-2-deoxy-L-altruronic acid; UDP-N-acetyl-alpha-D-xylosamine; UDP-yelosamine

Modules complete in this genome:
  CMP-KDO biosynthesis, ribulose-5P => CMP-KDO (M00063)
  dTDP-L-Rha biosynthesis, Glc-1P => dTDP-L-Rha (M00793)
  UDP-ManNAcA biosynthesis, UDP-GlcNAc => UDP-ManNAcA (M01014)

Related pathways:
  Pentose phosphate pathway; Fructose and mannose metabolism; Amino sugar and nucleotide sugar metabolism; Lipopolysaccharide biosynthesis
